L-histidine degradation into L-glutamate in Polaribacter aquimarinus

Class: Amino-acid degradation. Proteins placed by automatic annotation (unreviewed entries).

Sub-pathway: N-formimidoyl-L-glutamate from L-histidine
Step 1 of 3: histidine ammonia-lyase (EC 4.3.1.3). Genes: hutH (DIS07_14280, A0A2U2J722)
  L-histidine = trans-urocanate + NH4(+) [RHEA:21232]
Step 2 of 3: urocanate hydratase (EC 4.2.1.49). Genes: DIS07_14275 (A0A2U2J713)
  4-imidazolone-5-propanoate = trans-urocanate + H2O [RHEA:13101]
Step 3 of 3: imidazolonepropionase (EC 3.5.2.7). Genes: hutI (DIS07_14270, A0A2U2J717)
  4-imidazolone-5-propanoate + H2O = N-formimidoyl-L-glutamate [RHEA:23660]

Sub-pathway: L-glutamate from N-formimidoyl-L-glutamate (hydrolase route)
Step 1 of 1: formimidoylglutamase (EC 3.5.3.8). Genes: hutG (DIS07_14265, A0A2U2J729)
  N-formimidoyl-L-glutamate + H2O = formamide + L-glutamate [RHEA:22492]
